Chloroalkane and chloroalkene degradation in Gordonia sp. KTR9
Subsystem of Path2Models BMID000000142228, a genome-scale metabolic model of Gordonia sp. KTR9. It holds 5 reactions and 7 genes.
The model assigns no subsystems; reactions are grouped by the KEGG pathway of their KEGG reaction, so a group may be only a fragment of its pathway. Arrows are two-way because the pipeline did not curate directions.

reaction | equation | compartment | EC | gene rule | PMID
Chloroacetic acid halidohydrolase | H(+) + glycolate + Cl(-) <-> chloroacetate + H2O | intracellular | 3.8.1.10, 3.8.1.2, 3.8.1.3, 3.8.1.9 | KTR9_0403 | -
trans-3-Chloro-2-propene-1-ol:NAD+ oxidoreductase | H(+) + NADH(2-) + trans-3-Chloroallyl aldehyde <-> 3-chloroprop-2-en-1-ol + NAD(+) | intracellular | 1.1.1.1 | KTR9_2522 or KTR9_3120 or KTR9_3581 or KTR9_3765 or KTR9_4438 | -
cis-3-chloro-2-propene-1-ol:NAD+ oxidoreductase | H(+) + NADH(2-) + cis-3-Chloroallyl aldehyde <-> cis-3-chloroprop-2-en-1-ol + NAD(+) | intracellular | 1.1.1.1 | KTR9_2522 or KTR9_3120 or KTR9_3581 or KTR9_3765 or KTR9_4438 | -
toluene dioxygenase | 4 H(+) + 3 Cl(-) + glyoxylate + NAD(+) <-> H(+) + NADH(2-) + trichloroethene + H2O + dioxygen | intracellular | 1.14.12.11 | KTR9_1262 | -
toluene dioxygenase | 5 H(+) + 2 formate + 3 Cl(-) + NAD(+) <-> H(+) + NADH(2-) + trichloroethene + 2 H2O + dioxygen | intracellular | 1.14.12.11 | KTR9_1262 | -

Genes: KTR9_0403, KTR9_2522, KTR9_3120, KTR9_3581, KTR9_3765, KTR9_4438, KTR9_1262